AMP biosynthesis via de novo pathway in Pedobacter hiemivivus

Class: Purine metabolism. Proteins placed by automatic annotation (unreviewed entries).

Sub-pathway: AMP from IMP
Step 1 of 2: adenylosuccinate synthase (EC 6.3.4.4). Genes: purA (EZ444_11890, A0A4R0N925)
  IMP + L-aspartate + GTP = N(6)-(1,2-dicarboxyethyl)-AMP + GDP + phosphate + 2 H(+) [RHEA:15753]
Step 2 of 2: adenylosuccinate lyase (EC 4.3.2.2). Genes: EZ444_19630 (A0A4R0MW76)
  (2S)-2-[5-amino-1-(5-phospho-beta-D-ribosyl)imidazole-4-carboxamido]succinate = 5-amino-1-(5-phospho-beta-D-ribosyl)imidazole-4-carboxamide + fumarate [RHEA:23920]
  N(6)-(1,2-dicarboxyethyl)-AMP = fumarate + AMP [RHEA:16853]
